A KEGG organism pathway
Organism: Paraperibacillus esterisolvens (Prokaryotes > Bacteria > Bacilli > Paraperibacillus)
The steps and any description are KEGG's general ones. This genome's genes are matched to them by orthology.
Only part of this genome's gene assignments is listed here.

Reactions
Apo-[acyl-carrier protein] => Acyl-carrier protein. CoA + Apo-[acyl-carrier protein] <=> Adenosine 3',5'-bisphosphate + Acyl-carrier protein (R01625, EC 2.7.8.7). Catalysed by holo-[acyl-carrier protein] synthase: acpS (V1501_01335).

The pathway described above: Mycolic acid biosynthesis - Paraperibacillus esterisolvens
KEGG pathway pest00074
Class: Metabolism > Lipid metabolism

Mycolic acids are alpha-alkyl, beta-hydroxy long-chain fatty acids, which are essential components of the cell walls of mycobacteria and related bacteria such as Nocardia and Rhodococcus. The structures of mycolic acids are composed of a meromycolic chain and an alpha-branch. Functional groups and carbon chain lengths vary depending on the genus, species and strain levels of bacteria. Corynebacteria also synthesize mycolic acids, called corynomycolic acids, which are shorter and less modified than mycobacterial mycolic acids. In mycobacteria, the biosynthetic pathway starts with de novo synthesis and elongation of fatty acids by FAS I and FAS II, respectively. FAS II products undergo further elongation, desaturation and modification to produce meromycolic acids, while carboxylation of very-long-chain acyl-CoA further elongated by FAS I yields carboxyacyl-CoA (alpha-branch). Mycolic beta-ketoester formed by condensation of the activated meromycolic chain and the carboxylated acyl chain, upon reduction, leads to the mature mycolate, TMM (trehalose monomycolate). Mycolyltransferase (Ag85) then catalyzes the transfer of a mycolate from TMM to the cell wall arabinogalactan and to other TMMs to form mAGP and TDM (trehalose dimycolate), respectively.
